L-fucose degradation in Sunxiuqinia elliptica

Class: Carbohydrate degradation. Proteins placed by automatic annotation (unreviewed entries).

Sub-pathway: L-lactaldehyde and glycerone phosphate from L-fucose
Step 1 of 3: L-fucose isomerase (EC 5.3.1.25). Genes: fucI (SAMN05216283_10863, A0A1I2JC40)
  L-fucose = L-fuculose [RHEA:17233]
